Biosynthesis of various plant secondary metabolites - Asticcacaulis sp. ZE23SCel15
KEGG pathway asti00999
Organism: Asticcacaulis sp. ZE23SCel15 (Prokaryotes > Bacteria > Alphaproteobacteria > Asticcacaulis)
Derived from the reference map by orthology, which does not show that the pathway is active here.
Class: Metabolism > Biosynthesis of other secondary metabolites

[Reactions]
L-Methionine => S-Adenosyl-L-methionine. Orthophosphate + Diphosphate + S-Adenosyl-L-methionine <=> ATP + L-Methionine + H2O (R00177, EC 2.5.1.6). Catalysed by S-adenosylmethionine synthetase: metK (Q1W73_05320).
cis-beta-D-Glucosyl-2-hydroxycinnamate => cis-2-Hydroxycinnamate. cis-beta-D-Glucosyl-2-hydroxycinnamate + H2O <=> cis-2-Hydroxycinnamate + D-Glucose (R04998, EC 3.2.1.21). Catalysed by beta-glucosidase: Q1W73_01445, Q1W73_09000, Q1W73_15905, Q1W73_15970, Q1W73_16075.
3-Dehydroshikimate => 3,5-Dehydroshikimate. 3-Dehydroshikimate + NADP+ <=> 3,5-Dehydroshikimate + NADPH + H+ (R12885, EC 1.1.1.25). Catalysed by shikimate dehydrogenase: Q1W73_04780.
